Pyrroloquinoline quinone biosynthesis in Sinorhizobium fredii NGR234

Class: Cofactor biosynthesis. Proteins placed by automatic annotation (unreviewed entries).

Member: pyrroloquinoline-quinone synthase (EC 1.3.3.11). Genes: pqqC (NGR_b03280, Q6W1W4)
  6-(2-amino-2-carboxyethyl)-7,8-dioxo-1,2,3,4,7,8-hexahydroquinoline-2,4-dicarboxylate + 3 O2 = pyrroloquinoline quinone + 2 H2O2 + 2 H2O + H(+) [RHEA:10692]
Member: PqqA peptide cyclase (EC 1.21.98.4). Genes: pqqE (NGR_b03300, Q6W1W2)
  [PQQ precursor protein] + S-adenosyl-L-methionine = E-Y cross-linked-[PQQ precursor protein] + 5'-deoxyadenosine + L-methionine + H(+) [RHEA:56836]
Other members. Genes: NGR_b03260 (C3KNY2), NGR_b03290 (Q6W1W3), pqqB (NGR_b03270, Q6W1W5)
